Pathway: Polyketide sugar unit biosynthesis - Brachybacterium faecium
KEGG pathway bfa00523
Organism: Brachybacterium faecium (Prokaryotes > Bacteria > Actinomycetota > Brachybacterium)
The steps and any description are KEGG's general ones. This genome's genes are matched to them by orthology.
Class: Metabolism > Metabolism of terpenoids and polyketides

[dTDP-L-Rha biosynthesis, Glc-1P => dTDP-L-Rha (module M00793, complete in this genome)]
1) D-Glucose 1-phosphate => dTDP-glucose. dTTP + D-Glucose 1-phosphate <=> Diphosphate + dTDP-glucose (R02328, EC 2.7.7.24). Catalysed by glucose-1-phosphate thymidylyltransferase: Bfae_28250, Bfae_02720.
2) dTDP-glucose => dTDP-4-oxo-6-deoxy-D-glucose. dTDP-glucose <=> dTDP-4-oxo-6-deoxy-D-glucose + H2O (R06513, EC 4.2.1.46). Catalysed by dTDP-glucose 4,6-dehydratase: Bfae_02730.
3) dTDP-4-oxo-6-deoxy-D-glucose <=> dTDP-4-dehydro-beta-L-rhamnose (R06514, EC 5.1.3.13). Catalysed by dTDP-4-dehydrorhamnose 3,5-epimerase/reductase: Bfae_02740.
4) dTDP-4-dehydro-beta-L-rhamnose => dTDP-L-rhamnose. dTDP-L-rhamnose + NADP+ <=> dTDP-4-dehydro-beta-L-rhamnose + NADPH + H+ (R02777, EC 1.1.1.133). Catalysed by dTDP-4-dehydrorhamnose 3,5-epimerase/reductase: Bfae_02740.

[Modules complete in this genome]
- dTDP-L-Rha biosynthesis, Glc-1P => dTDP-L-Rha (M00793)
